Organism: Spirosoma arboris. Proteins placed by automatic annotation (unreviewed entries).

Sub-pathway: sirohydrochlorin from precorrin-2
Step 1 of 1: precorrin-2 dehydrogenase (EC 1.3.1.76). Genes: GO755_14740 (A0A7K1SCB2)
  precorrin-2 + NAD(+) = sirohydrochlorin + NADH + 2 H(+) [RHEA:15613]

Pathway: siroheme biosynthesis (porphyrin-containing compound metabolism) in Spirosoma arboris.
